NAD(+) biosynthesis in Mucilaginibacter aquatilis

Class: Cofactor biosynthesis. Proteins placed by automatic annotation (unreviewed entries).

Sub-pathway: iminoaspartate from L-aspartate (oxidase route)
Step 1 of 1: L-aspartate oxidase (EC 1.4.3.16). Genes: nadB (GO816_05380, A0A6I4IPT1)
  L-aspartate + O2 = iminosuccinate + H2O2 [RHEA:25876]

Sub-pathway: quinolinate from L-kynurenine
Step 2 of 3: kynureninase (EC 3.7.1.3). Genes: kynU (GO816_12210, A0A6I4I9Z6)
  3-hydroxy-L-kynurenine + H2O = 3-hydroxyanthranilate + L-alanine + H(+) [RHEA:25143]
  L-kynurenine + H2O = anthranilate + L-alanine + H(+) [RHEA:16813]

Sub-pathway: quinolinate from iminoaspartate
Step 1 of 1: quinolinate synthase (EC 2.5.1.72). Genes: nadA (GO816_05385, A0A6I4IQ63)
  iminosuccinate + dihydroxyacetone phosphate = quinolinate + phosphate + 2 H2O + H(+) [RHEA:25888]

Sub-pathway: nicotinate D-ribonucleotide from quinolinate
Step 1 of 1: nicotinate-nucleotide diphosphorylase (carboxylating) (EC 2.4.2.19). Genes: nadC (GO816_01665, A0A6I4IPS3)
  nicotinate beta-D-ribonucleotide + CO2 + diphosphate = quinolinate + 5-phospho-alpha-D-ribose 1-diphosphate + 2 H(+) [RHEA:12733]

Sub-pathway: deamido-NAD(+) from nicotinate D-ribonucleotide
Step 1 of 1: nicotinate-nucleotide adenylyltransferase (EC 2.7.7.18). Genes: nadD (GO816_13180, A0A6I4IAF8)
  nicotinate beta-D-ribonucleotide + ATP + H(+) = deamido-NAD(+) + diphosphate [RHEA:22860]

Sub-pathway: NAD(+) from deamido-NAD(+) (L-Gln route)
Step 1 of 1: NAD(+) synthase (glutamine-hydrolyzing) (EC 6.3.5.1). Genes: nadE (GO816_04325, A0A6I4I575)
  deamido-NAD(+) + L-glutamine + ATP + H2O = L-glutamate + AMP + diphosphate + NAD(+) + H(+) [RHEA:24384]
